Organism: Salix purpurea
Source: PlantRegMap
Method: promoter motif matches that lie in conserved elements or pass the FunTFBS conservation filter

Targets with a functional binding site (FunTFBS) (10):
SapurV1A.0072s0430, SapurV1A.0170s0120, SapurV1A.0194s0170, SapurV1A.0458s0110, SapurV1A.0504s0210, SapurV1A.0628s0040, SapurV1A.0699s0060, SapurV1A.0940s0030, SapurV1A.0960s0110, SapurV1A.1531s0050

Targets with a motif in a conserved element (41):
SapurV1A.0002s0330, SapurV1A.0002s1090, SapurV1A.0038s0400, SapurV1A.0041s0490, SapurV1A.0073s0300, SapurV1A.0087s0010, SapurV1A.0087s0280, SapurV1A.0089s0320, SapurV1A.0093s0330, SapurV1A.0105s0020, SapurV1A.0122s0440, SapurV1A.0124s0290, SapurV1A.0133s0170, SapurV1A.0137s0200, SapurV1A.0153s0120, SapurV1A.0219s0210, SapurV1A.0244s0090, SapurV1A.0266s0040, SapurV1A.0267s0160, SapurV1A.0323s0010, SapurV1A.0338s0300, SapurV1A.0384s0260, SapurV1A.0435s0120, SapurV1A.0502s0150, SapurV1A.0539s0230,
SapurV1A.0542s0220, SapurV1A.0619s0050, SapurV1A.0711s0110, SapurV1A.0764s0060, SapurV1A.0772s0040, SapurV1A.0799s0120, SapurV1A.0860s0150, SapurV1A.0990s0020, SapurV1A.1112s0060, SapurV1A.1228s0020, SapurV1A.1265s0070, SapurV1A.1287s0020, SapurV1A.1387s0040, SapurV1A.3440s0010, SapurV1A.3619s0010, SapurV1A.4147s0010

Regulon: SapurV1A.0162s0050 targets
